Glycerol degradation via glycerol kinase pathway in Modestobacter roseus

Class: Polyol metabolism. Proteins placed by automatic annotation (unreviewed entries).

Sub-pathway: sn-glycerol 3-phosphate from glycerol
Step 1 of 1: glycerol kinase (EC 2.7.1.30). Genes: glpK (JD78_03458, A0A562IVD4), glpK (JD78_03456, A0A562IVP7)
  glycerol + ATP = sn-glycerol 3-phosphate + ADP + H(+) [RHEA:21644]
